A KEGG organism pathway
Organism: Halorubrum ezzemoulense (Prokaryotes > Archaea > Methanobacteriota > Halorubrum)
Projected from a reference pathway through KEGG orthologs, so not all of it need apply to this organism.

Reaction sequence 1:
Step 1: D-Glucose 1-phosphate => dTDP-glucose. dTTP + D-Glucose 1-phosphate <=> Diphosphate + dTDP-glucose (R02328, EC 2.7.7.24). Catalysed by glucose-1-phosphate thymidylyltransferase: EO776_06985, EO776_14095, EO776_14120, EO776_01715, EO776_06805; UDP-N-acetylglucosamine diphosphorylase / glucose-1-phosphate thymidylyltransferase / UDP-N-acetylgalactosamine diphosphorylase / glucosamine-1-phosphate N-acetyltransferase / galactosamine-1-phosphate N-acetyltransferase: EO776_06835.
Step 2: dTDP-glucose => dTDP-4-oxo-6-deoxy-D-glucose. dTDP-glucose <=> dTDP-4-oxo-6-deoxy-D-glucose + H2O (R06513, EC 4.2.1.46). Catalysed by dTDP-glucose 4,6-dehydratase: rfbB (EO776_14105).
Step 3: dTDP-4-oxo-6-deoxy-D-glucose <=> dTDP-4-dehydro-beta-L-rhamnose (R06514, EC 5.1.3.13). Catalysed by dTDP-4-dehydrorhamnose 3,5-epimerase: EO776_14125.
Step 4: dTDP-4-dehydro-beta-L-rhamnose => dTDP-L-rhamnose. dTDP-L-rhamnose + NADP+ <=> dTDP-4-dehydro-beta-L-rhamnose + NADPH + H+ (R02777, EC 1.1.1.133). Catalysed by dTDP-4-dehydrorhamnose reductase: rfbD (EO776_14110).

Further reactions:
* D-Glucose 1-phosphate <=> D-Glucose 6-phosphate (R08639, EC 5.4.2.2). Catalysed by phosphomannomutase / phosphoglucomutase: glmM (EO776_12645).
* 1D-myo-Inositol 3-phosphate => myo-Inositol. 1D-myo-Inositol 3-phosphate + H2O <=> myo-Inositol + Orthophosphate (R01187, EC 3.1.3.25). Catalysed by myo-inositol-1(or 4)-monophosphatase: EO776_12840.
* D-Glucose => D-Glucose 6-phosphate. ATP + D-Glucose <=> ADP + D-Glucose 6-phosphate (R00299, EC 2.7.1.2). Catalysed by glucokinase: EO776_00225.

The pathway described above: Streptomycin biosynthesis - Halorubrum ezzemoulense
KEGG pathway hezz00521
Class: Metabolism > Biosynthesis of other secondary metabolites

Modules complete in this genome:
* dTDP-L-Rha biosynthesis, Glc-1P => dTDP-L-Rha (M00793)
